D-glycero-D-manno-heptose 7-phosphate biosynthesis in Sapientia aquatica

Class: Carbohydrate biosynthesis. Proteins placed by automatic annotation (unreviewed entries).

Sub-pathway: D-glycero-alpha-D-manno-heptose 7-phosphate and D-glycero-beta-D-manno-heptose 7-phosphate from sedoheptulose 7-phosphate
Step 1 of 1: D-sedoheptulose-7-phosphate isomerase (EC 5.3.1.28). Genes: gmhA (E2I14_17165, A0A4R5VRZ0), gmhA (E2I14_08680, A0A4R5W273)
  2 D-sedoheptulose 7-phosphate = D-glycero-alpha-D-manno-heptose 7-phosphate + D-glycero-beta-D-manno-heptose 7-phosphate [RHEA:27489]
